# Cellular respiration > oxidative phosphorylation > alternative NAD(P)H dehydrogenase activities > mitochondrial uncoupling protein (PUMP)

Organism: Oryza sativa ssp. indica
Source: MapMan bin assignment (PLAZA 5.0)

Genes assigned to this bin (2):
- OsR498G0102794100.01
- OsR498G1120777300.01

Identifier: 2.4.2.3
Parent bin: Cellular respiration > oxidative phosphorylation > alternative NAD(P)H dehydrogenase activities
